Organism: Paenacidovorax monticola. Proteins placed by automatic annotation (unreviewed entries).

Sub-pathway: L-alanine and anthranilate from L-kynurenine
Step 1 of 1: kynureninase (EC 3.7.1.3). Genes: kynU (H9L24_21010, A0A7H0HFF1)
  L-kynurenine + H2O = anthranilate + L-alanine + H(+) [RHEA:16813]
  3-hydroxy-L-kynurenine + H2O = 3-hydroxyanthranilate + L-alanine + H(+) [RHEA:25143]

Pathway: L-kynurenine degradation (amino-acid degradation) in Paenacidovorax monticola.
